Phosphatidylglycerol biosynthesis in Ralstonia pseudosolanacearum GMI1000

Class: Phospholipid metabolism. Proteins placed by automatic annotation (unreviewed entries).

Sub-pathway: phosphatidylglycerol from CDP-diacylglycerol
Step 2 of 2: phosphatidylglycerophosphatase (EC 3.1.3.27). Genes: pgpA (RSc2769, Q8XVR0)
  a 1,2-diacyl-sn-glycero-3-phospho-(1'-sn-glycero-3'-phosphate) + H2O = a 1,2-diacyl-sn-glycero-3-phospho-(1'-sn-glycerol) + phosphate [RHEA:33751]
